Pseudoxanthomonas sp. UC19_8
============================

Carbohydrate-active enzymes of this genome, by CAZy family (locus or protein name [GenBank protein]).
Taxonomy ID: 3350175
Lineage: cellular organisms; Bacteria; Pseudomonadati; Pseudomonadota; Gammaproteobacteria; Lysobacterales; Lysobacteraceae; Pseudoxanthomonas; unclassified Pseudoxanthomonas
Glycoside Hydrolases (GH) in 47 proteins; GlycosylTransferases (GT) in 36 proteins; Carbohydrate Esterases (CE) in 3 proteins; Carbohydrate-Binding Modules (CBM) in 15 proteins

GH2 (2): ACFJIT_14865 [XHS58113.1]; ACFJIT_10125 (GalA) [XHS57281.1]
GH3 (4): ACFJIT_16725 (BglX) [XHS58454.1]; ACFJIT_09195 [XHS60465.1]; ACFJIT_10320 (NagZ) [XHS57316.1]; ACFJIT_08520 [XHS60344.1]
GH5 (2): ACFJIT_13870 [XHS57930.1]; ACFJIT_15760 [XHS58275.1]
GH5+CBM6 (1): ACFJIT_01315 [XHS59079.1]
GH13 (4): ACFJIT_17200 [XHS58529.1]; ACFJIT_05125 [XHS59748.1]; ACFJIT_00105 (TreY) [XHS58859.1]; ACFJIT_05135 [XHS59750.1]
GH15 (2): ACFJIT_15825 [XHS58287.1]; ACFJIT_05000 [XHS59726.1]
GH16 (1): ACFJIT_01305 [XHS59077.1]
GH20 (2): ACFJIT_18600 [XHS58775.1]; ACFJIT_14880 [XHS58116.1]
GH23 (2): ACFJIT_00145 [XHS58867.1]; ACFJIT_11015 [XHS57426.1]
GH23+CBM50 (2): ACFJIT_08860 [XHS60407.1]; ACFJIT_10600 [XHS57361.1]
GH27+CBM51 (1): ACFJIT_12165 [XHS57628.1]
GH30 (1): ACFJIT_16095 [XHS58337.1]
GH31+CBM32+CBM51 (1): ACFJIT_15130 [XHS60652.1]
GH36 (1): ACFJIT_12140 [XHS57623.1]
GH43 (1): ACFJIT_04750 [XHS59683.1]
GH43+CBM32 (1): ACFJIT_15565 [XHS58237.1]
GH73 (1): ACFJIT_12845 (FlgJ) [XHS57747.1]
GH77 (1): ACFJIT_00100 [XHS58858.1]
GH92 (3): ACFJIT_14725 [XHS58087.1]; ACFJIT_01865 [XHS59175.1]; ACFJIT_05335 [XHS60561.1]
GH103 (2): ACFJIT_17465 [XHS58577.1]; ACFJIT_12730 (MltB) [XHS57726.1]
GH144 (1): ACFJIT_05465 [XHS60564.1]
GH148 (1): ACFJIT_13410 [XHS57844.1]
GH158 (1): ACFJIT_01340 [XHS59083.1]
GH186 (1): ACFJIT_17440 [XHS58572.1]
GHnc (1): ACFJIT_10825 [XHS57394.1]
GT2 (10): ACFJIT_13425 [XHS57847.1]; ACFJIT_10780 [XHS57387.1]; ACFJIT_12770 [XHS57733.1]; ACFJIT_01625 (MdoH) [XHS59132.1]; ACFJIT_14080 [XHS57971.1]; ACFJIT_13445 [XHS57851.1]; ACFJIT_08030 [XHS60259.1]; ACFJIT_03000 [XHS59378.1]; ACFJIT_14395 [XHS58026.1]; ACFJIT_01585 [XHS59126.1]
GT4 (5): ACFJIT_03635 [XHS59491.1]; ACFJIT_13755 (fragment) [XHS57909.1]; ACFJIT_13430 [XHS57848.1]; ACFJIT_02190 [XHS59233.1]; ACFJIT_13400 [XHS57842.1]
GT9 (1): ACFJIT_10555 [XHS57354.1]
GT19 (1): ACFJIT_04805 (LpxB) [XHS59692.1]
GT20 (2): ACFJIT_14160 (OtsA) [XHS57985.1]; ACFJIT_12030 (GgpS) [XHS60629.1]
GT26 (1): ACFJIT_03655 [XHS59494.1]
GT30 (1): ACFJIT_02215 (WaaA) [XHS59238.1]
GT51 (4): ACFJIT_05590 (PbpC) [XHS59823.1]; ACFJIT_02660 (MrcB) [XHS59314.1]; ACFJIT_02995 (MtgA) [XHS60530.1]; ACFJIT_03025 [XHS59383.1]
GT70 (2): ACFJIT_03650 [XHS59493.1]; ACFJIT_02130 [XHS59223.1]
GT84 (1): ACFJIT_09475 [XHS57169.1]
GT84+GH189+GH94 (1): ACFJIT_11175 [XHS57455.1]
GT94 (1): ACFJIT_03640 [XHS59492.1]
GT119 (2): ACFJIT_13170 (FtsW) [XHS57798.1]; ACFJIT_12735 (RodA) [XHS57727.1]
GT121 (2): ACFJIT_02195 [XHS59234.1]; ACFJIT_01580 [XHS59125.1]
GTnc (2): ACFJIT_11745 [XHS57555.1]; ACFJIT_13450 [XHS57852.1]
CE4 (1): ACFJIT_07940 (PuuE) [XHS60243.1]
CE9 (1): ACFJIT_18635 (NagA) [XHS58782.1]
CE11 (1): ACFJIT_13135 (LpxC) [XHS57793.1]
CBM5+GH18 (1): ACFJIT_07950 (fragment) [XHS60245.1]
CBM32 (1): ACFJIT_02765 [XHS59335.1]
CBM48+GH13 (4): ACFJIT_15855 (GlgX) [XHS58292.1]; ACFJIT_00115 (GlgX) [XHS58861.1]; ACFJIT_00095 (TreZ) [XHS58857.1]; ACFJIT_00090 (GlgB) [XHS58856.1]
CBM50 (2): ACFJIT_01555 [XHS59122.1]; ACFJIT_04955 [XHS59718.1]